AGORA2 Lactobacillus reuteri ATCC 53608: Vitamin B2 metabolism
Organism: Lactobacillus reuteri ATCC 53608
12 reactions and 14 genes.
Reactions are grouped by the subsystem they have in other AGORA2 strains.

1. 3,4-Dihydroxy-2-butanone-4-phosphate synthase, EC 4.1.99.12
   D-ribulose 5-phosphate(2-) → 3,4-dihydroxy-2-butanone 4-phosphate + Formate + proton  (cytoplasm)
   Genes: 927703.3.150_6.peg

2. riboflavin synthase, EC 2.5.1.9
   4-(1-D-Ribitylamino)-5-aminouracil + 3,4-dihydroxy-2-butanone 4-phosphate → 6,7-Dimethyl-8-(1-D-ribityl)lumazine + 2 Water + hydrogenphosphate  (cytoplasm)
   Genes: 927703.3.149_8.peg

3. riboflavin synthase, EC 2.5.1.9
   2 6,7-Dimethyl-8-(1-D-ribityl)lumazine → 4-(1-D-Ribitylamino)-5-aminouracil + Riboflavin  (cytoplasm)
   Genes: 927703.3.151_10.peg

4. Riboflavin Kinase, EC 2.7.1.26
   ATP + Riboflavin → ADP + FMN + proton  (cytoplasm)
   Genes: 927703.3.259_17_19.peg

5. Acid Phosphatase (FMN), EC 3.1.3.2
   FMN + Water → hydrogenphosphate + Riboflavin  (cytoplasm)
   Genes: WP_003674600.1

6. FMN Adenylyltransferase, EC 2.7.7.2
   ATP + FMN + proton → Flavin adenine dinucleotide oxidized + Diphosphate  (cytoplasm)
   Genes: 927703.3.259_17_19.peg

7. diaminohydroxyphosphoribosylaminopryrimidine deaminase (25drapp), EC 3.5.4.26
   2,5-Diamino-6-(ribosylamino)-4-(3H)-pyrimidinone 5-phosphate + Water + proton → 5-Amino-6-(5-phosphoribosylamino)uracil + Ammonium  (cytoplasm)
   Genes: 927703.3.152_2_5.peg

8. 5-amino-6-(5-phosphoribosylamino)uracil reductase, EC 1.1.1.193
   5-Amino-6-(5-phosphoribosylamino)uracil + proton + Nicotinamide adenine dinucleotide phosphate - reduced → 5-Amino-6-(5-phosphoribitylamino)uracil + Nicotinamide adenine dinucleotide phosphate  (cytoplasm)
   Genes: 927703.3.152_2_5.peg

9. Ferroxidase, EC 1.16.3.1
   4 Fe2+ + 4 proton + O2 → 4 Fe3+ + 2 Water  (cytoplasm)
   Genes: LRATCC53608_RS01885 or LRATCC53608_RS02880

10. GTP cyclohydrolase II, EC 3.5.4.25
   GTP + 3 Water → 2,5-Diamino-6-hydroxy-4-(5-phosphoribosylamino)-pyrimidine + Formate + 2 proton + Diphosphate  (cytoplasm)
   Genes: 927703.3.150_6.peg

11. diaminohydroxyphosphoribosylaminopyrimidine deaminase, EC 3.5.4.26
   2,5-Diamino-6-hydroxy-4-(5-phosphoribosylamino)-pyrimidine + Water + proton → 5-Amino-6-(5-phosphoribosylamino)uracil + Ammonium  (cytoplasm)
   Genes: LRATCC53608_RS05530 and LRATCC53608_RS05530

12. GTP diphosphokinase, EC 2.7.6.5
   ATP + GTP → AMP + Guanosine 3-diphosphate 5-triphosphate + proton  (cytoplasm)
   Genes: LRATCC53608_RS05990 or LRATCC53608_RS00320 or WP_003672237.1 or LRATCC53608_RS06700 or WP_003675493.1

Genes: WP_003674600.1, 927703.3.152_2_5.peg, 927703.3.150_6.peg, LRATCC53608_RS05530, LRATCC53608_RS01885, LRATCC53608_RS02880, 927703.3.259_17_19.peg, LRATCC53608_RS05990, LRATCC53608_RS00320, WP_003672237.1, LRATCC53608_RS06700, WP_003675493.1, 927703.3.149_8.peg, 927703.3.151_10.peg